Polyunsaturated fatty acid biosynthesis in Cephalopterus ornatus

Class: Lipid metabolism. Proteins placed by automatic annotation (unreviewed entries).

Other members. Genes: Fads1_1 (CEPORN_R10618, A0A7K5TTZ5)
